Riboflavin biosynthesis in Amycolatopsis pretoriensis

Class: Cofactor biosynthesis. Proteins placed by automatic annotation (unreviewed entries).

Sub-pathway: 2-hydroxy-3-oxobutyl phosphate from D-ribulose 5-phosphate
Step 1 of 1: 3,4-dihydroxy-2-butanone-4-phosphate synthase (EC 4.1.99.12); GTP cyclohydrolase II (EC 3.5.4.25). Genes: ribBA (SAMN05421837_107697, A0A1H5R9M3)
  D-ribulose 5-phosphate = (2S)-2-hydroxy-3-oxobutyl phosphate + formate + H(+) [RHEA:18457]
  GTP + 4 H2O = 2,5-diamino-6-hydroxy-4-(5-phosphoribosylamino)-pyrimidine + formate + 2 phosphate + 3 H(+) [RHEA:23704]

Sub-pathway: 5-amino-6-(D-ribitylamino)uracil from GTP
Step 1 of 4: GTP cyclohydrolase II (EC 3.5.4.25). Genes: ribA (SAMN05421837_102111, A0A1H5QD44), ribA (SAMN05421837_111261, A0A1H5REQ5)
  GTP + 4 H2O = 2,5-diamino-6-hydroxy-4-(5-phosphoribosylamino)-pyrimidine + formate + 2 phosphate + 3 H(+) [RHEA:23704]
Step 2 of 4: diaminohydroxyphosphoribosylaminopyrimidine deaminase (EC 3.5.4.26); 5-amino-6-(5-phosphoribosylamino)uracil reductase (EC 1.1.1.193). Genes: SAMN05421837_113186 (A0A1H5RI29)
  2,5-diamino-6-hydroxy-4-(5-phosphoribosylamino)-pyrimidine + H2O + H(+) = 5-amino-6-(5-phospho-D-ribosylamino)uracil + NH4(+) [RHEA:21868]
  5-amino-6-(5-phospho-D-ribitylamino)uracil + NADP(+) = 5-amino-6-(5-phospho-D-ribosylamino)uracil + NADPH + H(+) [RHEA:17845]

Sub-pathway: riboflavin from 2-hydroxy-3-oxobutyl phosphate and 5-amino-6-(D-ribitylamino)uracil
Step 1 of 2: 6,7-dimethyl-8-ribityllumazine synthase (EC 2.5.1.78). Genes: ribH (SAMN05421837_107698, A0A1H5R9F8)
  (2S)-2-hydroxy-3-oxobutyl phosphate + 5-amino-6-(D-ribitylamino)uracil = 6,7-dimethyl-8-(1-D-ribityl)lumazine + phosphate + 2 H2O + H(+) [RHEA:26152]

Not placed at a step:
Other members. Genes: SAMN05421837_101445 (A0A1H5Q3A9), SAMN05421837_102206 (A0A1H5QDK3)
